Organism: Volvox africanus. Proteins placed by automatic annotation (unreviewed entries).

Sub-pathway: pyruvate from L-alanine
Step 1 of 1: glycine transaminase (EC 2.6.1.4); alanine--glyoxylate transaminase (EC 2.6.1.44). Genes: Vafri_8918 (A0A8J4EZH3)
  glycine + 2-oxoglutarate = glyoxylate + L-glutamate [RHEA:14089]
  glyoxylate + L-alanine = glycine + pyruvate [RHEA:24248]

Not placed at a step:
Other members. Genes: Vafri_16383 (A0A8J4BH86)

Pathway: L-alanine degradation via transaminase pathway (amino-acid degradation) in Volvox africanus.
